A KEGG organism pathway
Organism: Microbacterium schleiferi (Prokaryotes > Bacteria > Actinomycetota > Microbacterium)
Derived from the reference map by orthology, which does not show that the pathway is active here.

## Reaction sequence 1 (genes listed for only part of it)
1) D-Glucose 1-phosphate => dTDP-glucose. dTTP + D-Glucose 1-phosphate <=> Diphosphate + dTDP-glucose (R02328, EC 2.7.7.24). Catalysed by glucose-1-phosphate thymidylyltransferase: rfbA (IT882_03675).
2) dTDP-glucose => dTDP-4-oxo-6-deoxy-D-glucose. dTDP-glucose <=> dTDP-4-oxo-6-deoxy-D-glucose + H2O (R06513, EC 4.2.1.46). Catalysed by dTDP-glucose 4,6-dehydratase: rfbB (IT882_03665).
3) dTDP-4-oxo-6-deoxy-D-glucose => dTDP-4-dehydro-beta-L-rhamnose. Reaction R06514. No gene is listed for this step.
4) dTDP-4-dehydro-beta-L-rhamnose => dTDP-L-rhamnose. Reaction R02777. No gene is listed for this step.

This pathway is Polyketide sugar unit biosynthesis - Microbacterium schleiferi.
KEGG pathway msf00523
Class: Metabolism > Metabolism of terpenoids and polyketides
